Fatty acid biosynthesis - Neisseria wadsworthii
KEGG pathway nwd00061
Organism: Neisseria wadsworthii (Prokaryotes > Bacteria > Betaproteobacteria > Neisseria)
Derived from the reference map by orthology, which does not show that the pathway is active here.
Class: Metabolism > Lipid metabolism

[Fatty acid biosynthesis, elongation (module M00083, complete in this genome)]
1. Acetyl-[acyl-carrier protein] + Malonyl-[acyl-carrier protein] => Acetoacetyl-[acp]. Acetyl-[acyl-carrier protein] + Malonyl-[acyl-carrier protein] <=> Acetoacetyl-[acp] + CO2 + Acyl-carrier protein (R04355, EC 2.3.1.179, 2.3.1.41). Catalysed by 3-oxoacyl-[acyl-carrier-protein] synthase I: fabB (H3L96_10575), H3L96_11060, H3L96_11095; 3-oxoacyl-[acyl-carrier-protein] synthase II: fabF (H3L96_01055), H3L96_11220.
2. Acetoacetyl-[acp] <=> (3R)-3-Hydroxybutanoyl-[acyl-carrier protein]. (3R)-3-Hydroxybutanoyl-[acyl-carrier protein] + NADP+ <=> Acetoacetyl-[acp] + NADPH + H+ (R04533, EC 1.1.1.100). Catalysed by 3-oxoacyl-[acyl-carrier protein] reductase: fabG (H3L96_03875), fabG (H3L96_07775), fabG (H3L96_11215).
3. (3R)-3-Hydroxybutanoyl-[acyl-carrier protein] <=> But-2-enoyl-[acyl-carrier protein]. (3R)-3-Hydroxybutanoyl-[acyl-carrier protein] <=> But-2-enoyl-[acyl-carrier protein] + H2O (R04428, EC 4.2.1.59). Catalysed by 3-hydroxyacyl-[acyl-carrier protein] dehydratase / trans-2-decenoyl-[acyl-carrier protein] isomerase: fabA (H3L96_10580); 3-hydroxyacyl-[acyl-carrier-protein] dehydratase: fabZ (H3L96_01395).
4. But-2-enoyl-[acyl-carrier protein] <=> Butyryl-[acp]. Butyryl-[acp] + NAD+ <=> But-2-enoyl-[acyl-carrier protein] + NADH + H+ (R04429, EC 1.3.1.9). Catalysed by enoyl-[acyl-carrier protein] reductase I: fabI (H3L96_07140). Alternatively: Butyryl-[acp] + NADP+ <=> But-2-enoyl-[acyl-carrier protein] + NADPH + H+ (R04430, EC 1.3.1.10). Catalysed by enoyl-[acyl-carrier protein] reductase I: fabI.
5. Butyryl-[acp] + Malonyl-[acyl-carrier protein] => 3-Oxohexanoyl-[acp]. Butyryl-[acp] + Malonyl-[acyl-carrier protein] <=> 3-Oxohexanoyl-[acp] + CO2 + Acyl-carrier protein (R04952, EC 2.3.1.179, 2.3.1.41). Catalysed by 3-oxoacyl-[acyl-carrier-protein] synthase I: fabB, H3L96_11060, H3L96_11095; 3-oxoacyl-[acyl-carrier-protein] synthase II: fabF, H3L96_11220.
6. 3-Oxohexanoyl-[acp] <=> (3R)-3-Hydroxyhexanoyl-[acyl-carrier protein]. (3R)-3-Hydroxyhexanoyl-[acyl-carrier protein] + NADP+ <=> 3-Oxohexanoyl-[acp] + NADPH + H+ (R04953, EC 1.1.1.100). Catalysed by 3-oxoacyl-[acyl-carrier protein] reductase: fabG.
7. (3R)-3-Hydroxyhexanoyl-[acyl-carrier protein] <=> trans-Hex-2-enoyl-[acp]. (3R)-3-Hydroxyhexanoyl-[acyl-carrier protein] <=> trans-Hex-2-enoyl-[acp] + H2O (R04954, EC 4.2.1.59). Catalysed by 3-hydroxyacyl-[acyl-carrier protein] dehydratase / trans-2-decenoyl-[acyl-carrier protein] isomerase: fabA; 3-hydroxyacyl-[acyl-carrier-protein] dehydratase: fabZ.
8. trans-Hex-2-enoyl-[acp] <=> Hexanoyl-[acp]. Hexanoyl-[acp] + NAD+ <=> trans-Hex-2-enoyl-[acp] + NADH + H+ (R04955, EC 1.3.1.9). Catalysed by enoyl-[acyl-carrier protein] reductase I: fabI. Alternatively: Hexanoyl-[acp] + NADP+ <=> trans-Hex-2-enoyl-[acp] + NADPH + H+ (R04956, EC 1.3.1.10). Catalysed by enoyl-[acyl-carrier protein] reductase I: fabI.
9. Hexanoyl-[acp] + Malonyl-[acyl-carrier protein] => 3-Oxooctanoyl-[acp]. Hexanoyl-[acp] + Malonyl-[acyl-carrier protein] <=> 3-Oxooctanoyl-[acp] + CO2 + Acyl-carrier protein (R04957, EC 2.3.1.179, 2.3.1.41). Catalysed by 3-oxoacyl-[acyl-carrier-protein] synthase I: fabB, H3L96_11060, H3L96_11095; 3-oxoacyl-[acyl-carrier-protein] synthase II: fabF, H3L96_11220.
10. 3-Oxooctanoyl-[acp] <=> (3R)-3-Hydroxyoctanoyl-[acyl-carrier protein]. (3R)-3-Hydroxyoctanoyl-[acyl-carrier protein] + NADP+ <=> 3-Oxooctanoyl-[acp] + NADPH + H+ (R04536, EC 1.1.1.100). Catalysed by 3-oxoacyl-[acyl-carrier protein] reductase: fabG.
11. (3R)-3-Hydroxyoctanoyl-[acyl-carrier protein] <=> trans-Oct-2-enoyl-[acp]. (3R)-3-Hydroxyoctanoyl-[acyl-carrier protein] <=> trans-Oct-2-enoyl-[acp] + H2O (R04537, EC 4.2.1.59). Catalysed by 3-hydroxyacyl-[acyl-carrier protein] dehydratase / trans-2-decenoyl-[acyl-carrier protein] isomerase: fabA; 3-hydroxyacyl-[acyl-carrier-protein] dehydratase: fabZ.
12. trans-Oct-2-enoyl-[acp] <=> Octanoyl-[acp]. Octanoyl-[acp] + NAD+ <=> trans-Oct-2-enoyl-[acp] + NADH + H+ (R04958, EC 1.3.1.9). Catalysed by enoyl-[acyl-carrier protein] reductase I: fabI. Alternatively: Octanoyl-[acp] + NADP+ <=> trans-Oct-2-enoyl-[acp] + NADPH + H+ (R04959, EC 1.3.1.10). Catalysed by enoyl-[acyl-carrier protein] reductase I: fabI.
13. Octanoyl-[acp] + Malonyl-[acyl-carrier protein] => 3-Oxodecanoyl-[acp]. Octanoyl-[acp] + Malonyl-[acyl-carrier protein] <=> 3-Oxodecanoyl-[acp] + CO2 + Acyl-carrier protein (R04960, EC 2.3.1.179, 2.3.1.41). Catalysed by 3-oxoacyl-[acyl-carrier-protein] synthase I: fabB, H3L96_11060, H3L96_11095; 3-oxoacyl-[acyl-carrier-protein] synthase II: fabF, H3L96_11220.
14. 3-Oxodecanoyl-[acp] <=> (3R)-3-Hydroxydecanoyl-[acyl-carrier protein]. (3R)-3-Hydroxydecanoyl-[acyl-carrier protein] + NADP+ <=> 3-Oxodecanoyl-[acp] + NADPH (R04534, EC 1.1.1.100). Catalysed by 3-oxoacyl-[acyl-carrier protein] reductase: fabG.
15. (3R)-3-Hydroxydecanoyl-[acyl-carrier protein] <=> trans-Dec-2-enoyl-[acp]. (3R)-3-Hydroxydecanoyl-[acyl-carrier protein] <=> trans-Dec-2-enoyl-[acp] + H2O (R04535, EC 4.2.1.59). Catalysed by 3-hydroxyacyl-[acyl-carrier protein] dehydratase / trans-2-decenoyl-[acyl-carrier protein] isomerase: fabA; 3-hydroxyacyl-[acyl-carrier-protein] dehydratase: fabZ.
16. trans-Dec-2-enoyl-[acp] <=> Decanoyl-[acp]. Decanoyl-[acp] + NAD+ <=> trans-Dec-2-enoyl-[acp] + NADH + H+ (R04961, EC 1.3.1.9). Catalysed by enoyl-[acyl-carrier protein] reductase I: fabI. Alternatively: Decanoyl-[acp] + NADP+ <=> trans-Dec-2-enoyl-[acp] + NADPH + H+ (R04962, EC 1.3.1.10). Catalysed by enoyl-[acyl-carrier protein] reductase I: fabI.
17. Decanoyl-[acp] + Malonyl-[acyl-carrier protein] => 3-Oxododecanoyl-[acp]. Decanoyl-[acp] + Malonyl-[acyl-carrier protein] <=> 3-Oxododecanoyl-[acp] + CO2 + Acyl-carrier protein (R04963, EC 2.3.1.179, 2.3.1.41). Catalysed by 3-oxoacyl-[acyl-carrier-protein] synthase I: fabB, H3L96_11060, H3L96_11095; 3-oxoacyl-[acyl-carrier-protein] synthase II: fabF, H3L96_11220.
18. 3-Oxododecanoyl-[acp] <=> (3R)-3-Hydroxydodecanoyl-[acyl-carrier protein]. (3R)-3-Hydroxydodecanoyl-[acyl-carrier protein] + NADP+ <=> 3-Oxododecanoyl-[acp] + NADPH + H+ (R04964, EC 1.1.1.100). Catalysed by 3-oxoacyl-[acyl-carrier protein] reductase: fabG.
19. (3R)-3-Hydroxydodecanoyl-[acyl-carrier protein] <=> trans-Dodec-2-enoyl-[acp]. (3R)-3-Hydroxydodecanoyl-[acyl-carrier protein] <=> trans-Dodec-2-enoyl-[acp] + H2O (R04965, EC 4.2.1.59). Catalysed by 3-hydroxyacyl-[acyl-carrier protein] dehydratase / trans-2-decenoyl-[acyl-carrier protein] isomerase: fabA; 3-hydroxyacyl-[acyl-carrier-protein] dehydratase: fabZ.
20. trans-Dodec-2-enoyl-[acp] <=> Dodecanoyl-[acyl-carrier protein]. Dodecanoyl-[acyl-carrier protein] + NAD+ <=> trans-Dodec-2-enoyl-[acp] + NADH + H+ (R04724, EC 1.3.1.9). Catalysed by enoyl-[acyl-carrier protein] reductase I: fabI. Alternatively: Dodecanoyl-[acyl-carrier protein] + NADP+ <=> trans-Dodec-2-enoyl-[acp] + NADPH + H+ (R04725, EC 1.3.1.10). Catalysed by enoyl-[acyl-carrier protein] reductase I: fabI.
21. Dodecanoyl-[acyl-carrier protein] + Malonyl-[acyl-carrier protein] => 3-Oxotetradecanoyl-[acp]. Dodecanoyl-[acyl-carrier protein] + Malonyl-[acyl-carrier protein] <=> 3-Oxotetradecanoyl-[acp] + CO2 + Acyl-carrier protein (R04726, EC 2.3.1.179, 2.3.1.41). Catalysed by 3-oxoacyl-[acyl-carrier-protein] synthase I: fabB, H3L96_11060, H3L96_11095; 3-oxoacyl-[acyl-carrier-protein] synthase II: fabF, H3L96_11220.
22. 3-Oxotetradecanoyl-[acp] <=> (3R)-3-Hydroxytetradecanoyl-[acyl-carrier protein]. (3R)-3-Hydroxytetradecanoyl-[acyl-carrier protein] + NADP+ <=> 3-Oxotetradecanoyl-[acp] + NADPH + H+ (R04566, EC 1.1.1.100). Catalysed by 3-oxoacyl-[acyl-carrier protein] reductase: fabG.
23. (3R)-3-Hydroxytetradecanoyl-[acyl-carrier protein] <=> trans-Tetradec-2-enoyl-[acp]. (3R)-3-Hydroxytetradecanoyl-[acyl-carrier protein] <=> trans-Tetradec-2-enoyl-[acp] + H2O (R04568, EC 4.2.1.59). Catalysed by 3-hydroxyacyl-[acyl-carrier protein] dehydratase / trans-2-decenoyl-[acyl-carrier protein] isomerase: fabA; 3-hydroxyacyl-[acyl-carrier-protein] dehydratase: fabZ.
24. trans-Tetradec-2-enoyl-[acp] <=> Tetradecanoyl-[acp]. Tetradecanoyl-[acp] + NAD+ <=> trans-Tetradec-2-enoyl-[acp] + NADH + H+ (R04966, EC 1.3.1.9). Catalysed by enoyl-[acyl-carrier protein] reductase I: fabI. Alternatively: Tetradecanoyl-[acp] + NADP+ <=> trans-Tetradec-2-enoyl-[acp] + NADPH + H+ (R04967, EC 1.3.1.10). Catalysed by enoyl-[acyl-carrier protein] reductase I: fabI.
25. Tetradecanoyl-[acp] + Malonyl-[acyl-carrier protein] => 3-Oxohexadecanoyl-[acp]. Tetradecanoyl-[acp] + Malonyl-[acyl-carrier protein] <=> 3-Oxohexadecanoyl-[acp] + CO2 + Acyl-carrier protein (R04968, EC 2.3.1.179, 2.3.1.41). Catalysed by 3-oxoacyl-[acyl-carrier-protein] synthase I: fabB, H3L96_11060, H3L96_11095; 3-oxoacyl-[acyl-carrier-protein] synthase II: fabF, H3L96_11220.
26. 3-Oxohexadecanoyl-[acp] <=> (3R)-3-Hydroxypalmitoyl-[acyl-carrier protein]. (3R)-3-Hydroxypalmitoyl-[acyl-carrier protein] + NADP+ <=> 3-Oxohexadecanoyl-[acp] + NADPH + H+ (R04543, EC 1.1.1.100). Catalysed by 3-oxoacyl-[acyl-carrier protein] reductase: fabG.
27. (3R)-3-Hydroxypalmitoyl-[acyl-carrier protein] <=> trans-Hexadec-2-enoyl-[acp]. (3R)-3-Hydroxypalmitoyl-[acyl-carrier protein] <=> trans-Hexadec-2-enoyl-[acp] + H2O (R04544, EC 4.2.1.59). Catalysed by 3-hydroxyacyl-[acyl-carrier protein] dehydratase / trans-2-decenoyl-[acyl-carrier protein] isomerase: fabA; 3-hydroxyacyl-[acyl-carrier-protein] dehydratase: fabZ.
28. trans-Hexadec-2-enoyl-[acp] <=> Hexadecanoyl-[acp]. Hexadecanoyl-[acp] + NAD+ <=> trans-Hexadec-2-enoyl-[acp] + NADH + H+ (R04969, EC 1.3.1.9). Catalysed by enoyl-[acyl-carrier protein] reductase I: fabI. Alternatively: Hexadecanoyl-[acp] + NADP+ <=> trans-Hexadec-2-enoyl-[acp] + NADPH + H+ (R04970, EC 1.3.1.10). Catalysed by enoyl-[acyl-carrier protein] reductase I: fabI.

[Fatty acid biosynthesis, initiation (module M00082, complete in this genome)]
1. Acetyl-CoA <=> Malonyl-CoA. ATP + Acetyl-CoA + HCO3- <=> ADP + Orthophosphate + Malonyl-CoA (R00742, EC 6.4.1.2). Catalysed by acetyl-CoA carboxylase, biotin carboxylase subunit: accC (H3L96_00540); acetyl-CoA carboxylase carboxyl transferase subunit alpha: H3L96_06990; acetyl-CoA carboxylase carboxyl transferase subunit beta: H3L96_05860; acetyl-CoA carboxylase biotin carboxyl carrier protein: H3L96_00535.
2. Malonyl-CoA => Malonyl-[acyl-carrier protein]. Malonyl-CoA + Acyl-carrier protein <=> CoA + Malonyl-[acyl-carrier protein] (R01626, EC 2.3.1.39). Catalysed by [acyl-carrier-protein] S-malonyltransferase: H3L96_04035, fabD (H3L96_07770).
3. From the substrate of step 1: Acetyl-CoA => Acetyl-[acyl-carrier protein]. Reaction R01624. No gene is listed for this step.
4. Acetyl-[acyl-carrier protein] + Malonyl-[acyl-carrier protein] => Acetoacetyl-[acp]. Reaction R04355 (fabB, H3L96_11060, H3L96_11095, fabF, H3L96_11220), as in step 1 of module M00083.
* Alternative to steps 3-4: Acetyl-CoA + Malonyl-[acyl-carrier protein] => Acetoacetyl-[acp]. Acetyl-CoA + Malonyl-[acyl-carrier protein] <=> Acetoacetyl-[acp] + CoA + CO2 (R10707, EC 2.3.1.180). Catalysed by 3-oxoacyl-[acyl-carrier-protein] synthase III: H3L96_07760, H3L96_11130.

[Further reactions]
* Hexadecanoic acid => Palmitoyl-CoA. ATP + Hexadecanoic acid + CoA <=> AMP + Palmitoyl-CoA + Diphosphate (R01280, EC 6.2.1.3). Catalysed by long-chain-fatty-acid---CoA ligase: H3L96_08215.
* Acyl-[acyl-carrier protein] + Malonyl-[acyl-carrier protein] => 3-Oxoacyl-[acyl-carrier protein]. Acyl-[acyl-carrier protein] + Malonyl-[acyl-carrier protein] <=> 3-Oxoacyl-[acyl-carrier protein] + CO2 + Acyl-carrier protein (R02768, EC 2.3.1.179, 2.3.1.41). Catalysed by 3-oxoacyl-[acyl-carrier-protein] synthase I: fabB, H3L96_11060, H3L96_11095; 3-oxoacyl-[acyl-carrier-protein] synthase II: fabF, H3L96_11220.
* 3-Oxoacyl-[acyl-carrier protein] <=> (3R)-3-Hydroxyacyl-[acyl-carrier protein]. (3R)-3-Hydroxyacyl-[acyl-carrier protein] + NADP+ <=> 3-Oxoacyl-[acyl-carrier protein] + NADPH + H+ (R02767, EC 1.1.1.100). Catalysed by 3-oxoacyl-[acyl-carrier protein] reductase: fabG.
* (3R)-3-Hydroxyacyl-[acyl-carrier protein] <=> trans-2,3-Dehydroacyl-[acyl-carrier protein]. (3R)-3-Hydroxyacyl-[acyl-carrier protein] <=> trans-2,3-Dehydroacyl-[acyl-carrier protein] + H2O (R10208, EC 4.2.1.59). Catalysed by 3-hydroxyacyl-[acyl-carrier protein] dehydratase / trans-2-decenoyl-[acyl-carrier protein] isomerase: fabA; 3-hydroxyacyl-[acyl-carrier-protein] dehydratase: fabZ.
* trans-2,3-Dehydroacyl-[acyl-carrier protein] <=> Acyl-[acyl-carrier protein]. Acyl-[acyl-carrier protein] + NAD+ <=> trans-2,3-Dehydroacyl-[acyl-carrier protein] + NADH + H+ (R01403, EC 1.3.1.9). Catalysed by enoyl-[acyl-carrier protein] reductase I: fabI.
* trans-2,3-Dehydroacyl-[acyl-carrier protein] <=> Acyl-[acyl-carrier protein]. Acyl-[acyl-carrier protein] + NADP+ <=> trans-2,3-Dehydroacyl-[acyl-carrier protein] + NADPH + H+ (R01404, EC 1.3.1.10). Catalysed by enoyl-[acyl-carrier protein] reductase I: fabI.
* Hexadecanoyl-[acp] + Malonyl-[acyl-carrier protein] => 3-Oxostearoyl-[acp]. Hexadecanoyl-[acp] + Malonyl-[acyl-carrier protein] <=> 3-Oxostearoyl-[acp] + Acyl-carrier protein + CO2 (R07762, EC 2.3.1.179, 2.3.1.41). Catalysed by 3-oxoacyl-[acyl-carrier-protein] synthase I: fabB, H3L96_11060, H3L96_11095; 3-oxoacyl-[acyl-carrier-protein] synthase II: fabF, H3L96_11220.
* 3-Oxostearoyl-[acp] <=> (3R)-3-Hydroxyoctadecanoyl-[acyl-carrier protein]. 3-Oxostearoyl-[acp] + NADPH + H+ <=> (3R)-3-Hydroxyoctadecanoyl-[acyl-carrier protein] + NADP+ (R07763, EC 1.1.1.100). Catalysed by 3-oxoacyl-[acyl-carrier protein] reductase: fabG.
* (3R)-3-Hydroxyoctadecanoyl-[acyl-carrier protein] <=> (2E)-Octadecenoyl-[acp]. (3R)-3-Hydroxyoctadecanoyl-[acyl-carrier protein] <=> (2E)-Octadecenoyl-[acp] + H2O (R07764, EC 2.3.1.-, 4.2.1.-). Catalysed by 3-hydroxyacyl-[acyl-carrier-protein] dehydratase: fabZ.
* (2E)-Octadecenoyl-[acp] <=> Octadecanoyl-[acyl-carrier protein]. (2E)-Octadecenoyl-[acp] + NADH + H+ <=> Octadecanoyl-[acyl-carrier protein] + NAD+ (R07765, EC 1.3.1.9). Catalysed by enoyl-[acyl-carrier protein] reductase I: fabI.
* trans-Dec-2-enoyl-[acp] <=> cis-Dec-3-enoyl-[acp] (R07639, EC 5.3.3.14). Catalysed by 3-hydroxyacyl-[acyl-carrier protein] dehydratase / trans-2-decenoyl-[acyl-carrier protein] isomerase: fabA.
* Long-chain fatty acid => Long-chain acyl-CoA. ATP + Long-chain fatty acid + CoA <=> AMP + Diphosphate + Long-chain acyl-CoA (R00390, EC 6.2.1.3). Catalysed by long-chain-fatty-acid---CoA ligase: H3L96_08215.

[Other genes on the map]
* acpP (H3L96_01050): acyl carrier protein [K02078]
* H3L96_11065: acyl carrier protein [K02078]
* H3L96_11190: acyl carrier protein [K02078]
* H3L96_11195: acyl carrier protein [K02078]

[Modules complete in this genome]
* beta-Oxidation, acyl-CoA synthesis (M00086)
* Fatty acid biosynthesis, initiation (M00082)
* Fatty acid biosynthesis, elongation (M00083)
